Organism: Fervidobacterium pennivorans DSM 9078, genome GCF_000235405.2 (Thermotogota); 1 of 23 orthologous groups of one pathway present.

- TrpB2, Predicted alternative tryptophan synthase beta-subunit (paralog of TrpB) (COG1350; EC 4.2.1.20): FERPE_RS06165 (WP_014451779.1, 426 aa)
Not found in this genome: AroGA (COG2876), AroG1 (COG0722), AroG2 (COG3200), AroB (COG0337), AroD (COG0710), AroQ (COG0757), AroE (COG0169), AroK (COG0703), AroK2 (COG1685), AroA (COG0128), AroC (COG0082), PheA (COG1605), AroH (COG4401), PheA2 (COG0077), TyrA (COG0287), TrpE (COG0147), PabA (COG0512), TrpD (COG0547), TrpF (COG0135), TrpC (COG0134), TrpA (COG0159), TrpB (COG0133)

Pathway or system: Aromatic amino acid biosynthesis.
